# Stk4
Organism: Rattus norvegicus (translated from human by orthology)
Evidence: text mining, prediction, high-throughput screens or automatic expansion of pathway diagrams; not curated as such by hand
Identifier: A0A8I5ZJB8

Text-mined or predicted regulation:
- A0A8I6G4B8 acts on Stk4 [REACH; PMID 25843706]
- Csnk1e acts on Stk4 [NetworKIN; PMID 17570479]
- Csnk2a2 acts on Stk4 [NetworKIN; PMID 17570479]
- Ins1 (Insulin-1) acts on Stk4 [REACH; PMID 25843706]
- Prkcb (Protein kinase C beta type) acts on Stk4 [NetworKIN; PMID 17570479]
- Src (Proto-oncogene tyrosine-protein kinase Src) acts on Stk4 [Sparser; PMID 29766810]
- Transcription factors without a cited paper, each regulates transcription of Stk4: A0A8I5ZMQ8, A6IHU9, E2f4, Egr1, Fos, Foxp1, Gata2, Gata3, Hnf4a, Mitf, Runx1, Tal1, Tfap2c [PAZAR, DoRothEA confidence D]; A6HTZ6 [ENCODE-proximal]; Elk1 [ReMap, DoRothEA confidence D]; Ets1 [ARACNe-GTEx, PAZAR, DoRothEA confidence D]; Myc [RegNetwork, TRED, DoRothEA confidence D]; Spi1 [ENCODE-proximal, JASPAR, PAZAR, DoRothEA confidence C]